Pathway: Caprolactam degradation - Reichenbachiella carrageenanivorans
KEGG pathway rcg00930
Organism: Reichenbachiella carrageenanivorans (Prokaryotes > Bacteria > Bacteroidota > Reichenbachiella)
Genes are placed on KEGG's reference pathway by orthology. The organism may not use every step.
Class: Metabolism > Xenobiotics biodegradation and metabolism

Reactions
- 6-Hydroxyhexanoic acid => Adipate semialdehyde. 6-Hydroxyhexanoic acid + NADP+ <=> Adipate semialdehyde + NADPH + H+ (R05231, EC 1.1.1.2). Catalysed by alcohol dehydrogenase (NADP+): N7E81_00450.
- Cyclohexane => Cyclohexanol. Cyclohexane + Oxygen + NADH + H+ <=> Cyclohexanol + NAD+ + H2O (R06945, EC 1.14.15.3). Catalysed by alkane 1-monooxygenase: N7E81_11400.
